Acetoin degradation in Micromonospora jinlongensis

Class: Ketone degradation. Proteins placed by automatic annotation (unreviewed entries).

Other members. Genes: HNR22_005362 (A0A7Y9X7I6)
